Organism: Quercus suber
Source: CorkoakCyc enzyme list, placed on PMN pathways by enzyme name (computationally predicted pathway/genome database)

Steps:
1. ATP + L-aspartate + L-glutamine + H2O => AMP + diphosphate + L-asparagine + L-glutamate + H+ (EC 6.3.5.4)
   enzyme: L-aspartate:L-glutamine amido-ligase (AMP-forming), encoded by LOC112002291, LOC112019554, LOC112028063, LOC111995905, LOC111995906, LOC112030079, LOC112014397, LOC112039839

Genes (8): LOC112002291, LOC112019554, LOC112028063, LOC111995905, LOC111995906, LOC112030079, LOC112014397, LOC112039839

This is the pathway L-asparagine biosynthesis I

Identifier: ASPARAGINE-BIOSYNTHESIS
Pathway class: L-asparagine Biosynthesis
Part of: superpathway of L-asparagine biosynthesis
Linked pathways: L-aspartate -> L-aspartate biosynthesis
Evidence in the reference record: experimental

Summary (from the reference record of this pathway):
In addition to be a building block for protein synthesis, asparagine, along with glutamate, glutamine, and aspartate are used to transport nitrogen through out the plant, and they represent 70% total free amino acids in Arabidopsis. Nitrogen is first assimilated from the soil into glutamine and glutamate via glutamine synthetase and glutamate synthase, and later into aspartate and asparagine via aspartate aminotransferase and asparagine synthetase. There are six genes in Arabidopsis that encode aspartate aminotransferase, two for the cytosolic isoform (ASP2 and ASP4), two (ASP5 and AtAAT) for the chloroplast, one (ASP1) for mitochondrial, and one (ASP3) for peroxisomal. ASP2 encodes the major cytosolic isoform. It is responsible for synthesizing the bulk of aspartate in the light, which supplies the precursor for asparagine synthesis in the dark[PMID 12068109]. The chloroplast, mitochondrial and peroxisomal isoforms, along with malate dehydrogenase, are predicted to be involved in shuttling reducing powers (NADH) between subcellular compartments via the malate-aspartate shuttle[PMID 16623902]. There are three genes in Arabidopsis encoding asparagine synthetase. ASN1 and ASN2 are the predominantly expressed genes, and they are mainly detected in the shoots. ASN1 is indicated to be involved in asparagine synthesis in the dark, for nitrogen storage and transport. ASN2 is predicted to be involved in asparagine synthesis in the light, for protein biosynthesis, or for ammonia detoxification under ammonia rich conditions[PMID 9881155].
